Organism: Mesorhizobium muleiense. Proteins placed by automatic annotation (unreviewed entries).

Member: glucose-6-phosphate isomerase (EC 5.3.1.9). Genes: pgi (SAMN05428953_104310, A0A1G8R9F2)
  alpha-D-glucose 6-phosphate = beta-D-fructose 6-phosphate [RHEA:11816]
Member: triose-phosphate isomerase (EC 5.3.1.1). Genes: tpiA (SAMN05428953_106182, A0A1G8TU96), SAMN05428953_12741 (A0A1G9HFL7)
  D-glyceraldehyde 3-phosphate = dihydroxyacetone phosphate [RHEA:18585]
Member: phosphoenolpyruvate carboxykinase (ATP) (EC 4.1.1.49). Genes: pckA (SAMN05428953_10439, A0A1G8QGD4)
  oxaloacetate + ATP = phosphoenolpyruvate + ADP + CO2 [RHEA:18617]
Member: pyruvate carboxylase (EC 6.4.1.1). Genes: SAMN05428953_105328 (A0A1G8SV45)
  hydrogencarbonate + pyruvate + ATP = oxaloacetate + ADP + phosphate + H(+) [RHEA:20844]

Pathway: gluconeogenesis (carbohydrate biosynthesis) in Mesorhizobium muleiense.
